Biotin biosynthesis in Endocarpon pusillum Z07020

Class: Cofactor biosynthesis. Proteins placed by automatic annotation (unreviewed entries).

Other members. Genes: EPUS_07349 (U1GEH2), EPUS_07347 (U1GFH0)
